NOBOX: predicted functional interactions
Reactome functional interaction network. Organism: Homo sapiens.

- NOBOX has a predicted functional interaction (classifier score) with CSRNP2 (0.89), FIGLA (0.89), GLIS3 (0.90), POU2F2 (0.89).